Organism: Chenopodium quinoa
Source: MapMan bin assignment (MapMan store resource 546)

Genes assigned to this bin (2):
- aur62033063-ra
- aur62042206-ra

MapMan bin: Protein translocation > nucleus > nuclear pore complex (NPC) > nuclear basket > nucleoporin (NUP1/NUP136)
Identifier: 23.5.1.5.3
Parent bin: Protein translocation > nucleus > nuclear pore complex (NPC) > nuclear basket
